Nitric oxide metabolism in cystic fibrosis
Rattus norvegicus pathway, WikiPathways WP4947
This pathway was inferred from Homo sapiens pathway WP4947.gpml (WP4947_r118070) with a 92.0% conversion rate.
Classified as: disease pathway; cystic fibrosis; nitric oxide mediated signaling pathway

This pathway describes the NO metabolism in cystic fibrosis (CF) and is based on Figure 1 of Brinkmann et al. 2020.

How the pathway is wired (the order is not curated; it follows the arrows of the diagram):
1. L-Arginine => Nitric oxide (catalysed by (Nos1, Nos3, Nos2))
2. Nitric oxide -> [NO-signaling]
3. Nitric oxide => Nitrogen dioxide
4. Nitrogen dioxide => Nitric oxide
5. Nitrogen dioxide => Nitrooxidanyl
6. Nitrogen dioxide -| Carboxyl anhydrase (PMID 8074175)
7. Nitrogen dioxide -> Urinary excretion (catalysed by Carboxyl anhydrase)
8. Nitrooxidanyl -> Urinary excretion
9. Urinary excretion -> Nitrogen dioxide (catalysed by Carboxyl anhydrase)
10. L-arginine residue => Nω,Nω-dimethyl-L-arginine residue (catalysed by (PRMT1, Prmt2, Prmt3, Carm1, Prmt5, Prmt6, Prmt7, Prmt8))
11. Nω,Nω-dimethyl-L-arginine residue => Nω,Nω- dimethyl- L- arginine (catalysed by Proteases)
12. Nω,Nω-dimethyl-L-arginine residue => Nω,N'ω-dimethyl-L-arginine (catalysed by Proteases)
13. Nω,Nω- dimethyl- L- arginine => Dimethylamine (catalysed by (Ddah1, Ddah2))
14. Dimethylamine -> Urinary excretion
15. Nω,N'ω-dimethyl-L-arginine -> Urinary excretion

Members (13): Nos1, Ddah1, Ddah2, PRMT1, Prmt2, Prmt3, Carm1, Prmt5, Prmt6, Prmt7, Prmt8, Nos3, Nos2

Compounds: L-Arginine, Nω,Nω- dimethyl- L- arginine, L-arginine residue, Nitric oxide, Nitrogen dioxide, Nitrooxidanyl, Dimethylamine, Nω,N'ω-dimethyl-L-arginine, Nω,Nω-dimethyl-L-arginine residue

Linked pathways: NO-signaling
References:
- Zhao H et al. (1994) Transport and interaction of nitrogen oxides and NO2 with CO2-HCO3- transporters in pancreatic acini. Am J Physiol. PMID 8074175
- Brinkmann F et al. (2020) Activated L-Arginine/Nitric Oxide Pathway in Pediatric Cystic Fibrosis and Its Association with Pancreatic Insufficiency, Liver Involvement and Nourishment: An Overview and New Results. J Clin Med. PMID 32604946